# Cell cycle organisation > cytokinesis > preprophase microtubule organization > microtubule-based motor protein (Kinesin-14)

Organism: Dioscorea dumetorum
Source: MapMan bin assignment (PLAZA 5.0)

Genes assigned to this bin (1):
- DDU879G0247

Identifier: 13.4.1.6
Parent bin: Cell cycle organisation > cytokinesis > preprophase microtubule organization
